Neuroactive ligand signaling - Cryptococcus decagattii
KEGG pathway cdec04082
Organism: Cryptococcus decagattii (Eukaryotes > Fungi > Basidiomycetes > Tremellomycetes)
The steps and any description are KEGG's general ones. This genome's genes are matched to them by orthology.
Class: Environmental Information Processing > Signaling molecules and interaction

Interactions and regulation (reference wiring, genes placed by orthology)
Key: -> activation, -| inhibition, => induced expression, =| repressed expression, --- binding, -+- dissociation, ..> indirect effect, -/- lost interaction, ... state change.
4-Aminobutanoate is linked to IAS62_002116 (relation type not given)
Glycine is linked to IAS62_002116 (relation type not given)

Genes
IAS62_001206 (89987981): classical protein kinase C alpha type [K02677; EC 2.7.11.13]
IAS62_002040 (89988814): protein kinase A [K04345; EC 2.7.11.11]
IAS62_002397 (89989170): protein kinase A [K04345; EC 2.7.11.11]
IAS62_000270 (89987046): guanine nucleotide-binding protein G(I)/G(S)/G(T) subunit beta-1 [K04536]
IAS62_003547 (89990319): guanine nucleotide-binding protein G(i) subunit alpha [K04630]
IAS62_006149 (89992918): guanine nucleotide-binding protein G(i) subunit alpha [K04630]
IAS62_004478 (89991250): MFS transporter, DHA1 family, solute carrier family 18 (vesicular acetylcholine transporter), member A3 [K14636]
IAS62_002116 (89988890): solute carrier family 32 (vesicular inhibitory amino acid transporter) [K15015]
